EMBL GEMs Formosa haliotis LMG 28520: Transport, extracellular
Organism: Formosa haliotis LMG 28520
31 reactions and 16 genes.
The model file names no subsystems; reactions are grouped by the subsystem or pathway that their identifiers have in BiGG, VMH, KEGG or MetaCyc, so a group may be only a fragment of its pathway.

1. Acetaldehyde reversible transport (ACALDt)
   Acetaldehyde [extracellular space] <=> Acetaldehyde [cytosol]
   Genes: none (spontaneous)

2. L alanine reversible transport via proton symport (ALAt2r)
   L-Alanine [extracellular space] + H+ [extracellular space] <=> L-Alanine [cytosol] + H+ [cytosol]
   Genes: WP_066217585.1

3. Alanine-Sodium symporter (ALAt4)
   L-Alanine [extracellular space] + Sodium [extracellular space] => L-Alanine [cytosol] + Sodium [cytosol]
   Genes: WP_066217585.1 or WP_066225153.1

4. D arabinose reversible transport (ARAB_Dt)
   D Arabinose [extracellular space] <=> D Arabinose [cytosol]

5. ARGtiDF (ARGt5r)
   L-Arginine [extracellular space] <=> L-Arginine [cytosol]
   Genes: WP_066224648.1

6. Butyrate transport via proton symport, reversible (BUTt2r)
   Butyrate (n-C4:0) [extracellular space] + H+ [extracellular space] <=> Butyrate (n-C4:0) [cytosol] + H+ [cytosol]

7. Choline transport via proton symport (CHLt2)
   Choline [extracellular space] + H+ [extracellular space] <=> Choline [cytosol] + H+ [cytosol]

8. CO2 transporter via diffusion (CO2t)
   CO2 [extracellular space] <=> CO2 [cytosol]
   Genes: none (spontaneous)

9. Deoxyadenosine transport in via proton symport (DADNt2)
   Deoxyadenosine [extracellular space] + H+ [extracellular space] => Deoxyadenosine [cytosol] + H+ [cytosol]
   Genes: WP_066223855.1

10. Deoxycytidine transport in via proton symport (DCYTt2)
   Deoxycytidine [extracellular space] + H+ [extracellular space] => Deoxycytidine [cytosol] + H+ [cytosol]
   Genes: WP_066223855.1

11. Deoxyuridine transport in via proton symport (DURIt2)
   Deoxyuridine [extracellular space] + H+ [extracellular space] => Deoxyuridine [cytosol] + H+ [cytosol]
   Genes: WP_066223855.1

12. Ethanolamine transport via diffusion  extracellular (ETHAt)
   Ethanolamine [extracellular space] <=> Ethanolamine [cytosol]

13. L-fucose transport via proton symport (FUCt)
   L-Fucose [extracellular space] + H+ [extracellular space] <=> L-Fucose [cytosol] + H+ [cytosol]
   Genes: WP_066219678.1

14. D-glucose transport in via proton symport (GLCt2)
   D-Glucose [extracellular space] + H+ [extracellular space] => D-Glucose [cytosol] + H+ [cytosol]
   Genes: WP_066222366.1

15. Glycolate transport via proton symport, reversible (GLYCLTt2r)
   Glycolate [extracellular space] + H+ [extracellular space] <=> Glycolate [cytosol] + H+ [cytosol]

16. Glycine reversible transport via proton symport (GLYt2r)
   Glycine [extracellular space] + H+ [extracellular space] <=> Glycine [cytosol] + H+ [cytosol]
   Genes: WP_066217585.1

17. H2O transport via diffusion (H2Ot)
   H2O [extracellular space] <=> H2O [cytosol]
   Genes: WP_066223993.1 (can also be spontaneous)

18. H2St
   Hydrogen sulfide [extracellular space] <=> Hydrogen sulfide [cytosol]
   Genes: none (spontaneous)

19. Potassium reversible transport  via proton symport (Kt2r)
   H+ [extracellular space] + Potassium [extracellular space] => H+ [cytosol] + Potassium [cytosol]
   Genes: WP_066220791.1 or WP_066221383.1 or WP_066223170.1

20. Lactose transport via proton symport (LCTSt)
   H+ [extracellular space] + Lactose [extracellular space] <=> H+ [cytosol] + Lactose [cytosol]

21. LYStiDF (LYSt5r)
   L-Lysine [extracellular space] <=> L-Lysine [cytosol]
   Genes: WP_066224648.1

22. Sodium proton antiporter  HNA is 11 (NAt3_1)
   Sodium [cytosol] + H+ [extracellular space] => H+ [cytosol] + Sodium [extracellular space]
   Genes: WP_066218350.1 or WP_066218928.1 or WP_066220595.1 or WP_066223822.1

23. Ammonia reversible transport (NH4t)
   Ammonium [extracellular space] <=> Ammonium [cytosol]
   Genes: WP_066223890.1 (can also be spontaneous)

24. NO transport (diffusion) (NOt)
   Nitric oxide [extracellular space] <=> Nitric oxide [cytosol]

25. O2 transport  diffusion (O2t)
   O2 [extracellular space] <=> O2 [cytosol]
   Genes: none (spontaneous)

26. Phosphate reversible transport via symport (PIt2r)
   H+ [extracellular space] + Phosphate [extracellular space] <=> H+ [cytosol] + Phosphate [cytosol]
   Genes: WP_066218224.1

27. Pyridoxine transport via diffusion (PYDXNtr)
   Pyridoxine [extracellular space] <=> Pyridoxine [cytosol]

28. Urea transport via facilitate diffusion (UREAt)
   Urea [extracellular space] <=> Urea [cytosol]

29. Uridine transport in via proton symport (URIt2)
   H+ [extracellular space] + Uridine [extracellular space] => H+ [cytosol] + Uridine [cytosol]
   Genes: WP_066223855.1

30. Ornithine transport via diffusion (ORNt)
   Ornithine [extracellular space] <=> Ornithine [cytosol]
   Genes: WP_066224648.1

31. Putrescine/ornithine antiporter (PTRCORNt7)
   Ornithine [cytosol] + Putrescine [extracellular space] <=> Putrescine [cytosol] + Ornithine [extracellular space]
   Genes: WP_066224648.1